# FoxO signaling pathway - Drosophila simulans
KEGG pathway dsi04068
Organism: Drosophila simulans (Eukaryotes > Animals > Insects > Diptera)
Projected from a reference pathway through KEGG orthologs, so not all of it need apply to this organism.
Class: Environmental Information Processing > Signal transduction

[Interactions and regulation (reference wiring, genes placed by orthology)]
* Dsim_GD10620 activates Dsim_GD24642.
* ADP activates Dsim_GD18919.
* Dsim_GD18919 activates Dsim_GD16554/Dsim_GD10101/Dsim_GD19405 and Dsim_GD18943 by phosphorylation.
* Dsim_GD16554/Dsim_GD10101/Dsim_GD19405 activates Dsim_GD18943 by phosphorylation.
* AMP activates Dsim_GD18919.
* Dsim_GD21590 activates Dsim_GD24642.
* Dsim_GD22289 activates Dsim_GD18943 by phosphorylation.
* Dsim_GD14046 inhibits Dsim_GD18943 by phosphorylation.
* Dsim_GD28130 activates Dsim_GD19971.
* Dsim_GD19971 activates Dsim_GD22290.
* Dsim_GD22290 activates Dsim_GD20048/Dsim_GD23016.
* Dsim_GD20048/Dsim_GD23016 activates Phosphatidylinositol-3,4,5-trisphosphate.
* Phosphatidylinositol-3,4,5-trisphosphate activates Dsim_GD13545.
* Dsim_GD13545 activates Dsim_ird5 and Dsim_GD19074 by phosphorylation.
* Dsim_GD19074 activates Dsim_ird5 by phosphorylation.
* Dsim_GD19074 inhibits Dsim_GD18943 by phosphorylation.
* Dsim_ird5 inhibits Dsim_GD18943 by phosphorylation.
* Dsim_ird5 inhibits Dsim_GD22287.
* Dsim_GD22287 inhibits Phosphatidylinositol-3,4,5-trisphosphate by dephosphorylation.
* Dsim_GD22547 indirectly activates Dsim_GD20048/Dsim_GD23016.
* Dsim_GD16644 activates Dsim_GD18943 by phosphorylation.
* Dsim_GD23919/Dsim_GD18319/Dsim_GD18318 activates Dsim_GD18943 by phosphorylation.
* Dsim_GD19371 inhibits Dsim_GD18943 by phosphorylation.
* Dsim_GD22717 group (Dsim_GD22717, Dsim_GD20702, Dsim_GD20467, Dsim_GD20468) activates Dsim_GD18943 by methylation.
* Dsim_GD15945 inhibits Dsim_GD18943.
* Dsim_GD18943 induces expression of Dsim_GD15503/Dsim_GD18256, Dsim_GD15773, Dsim_GD15071, Dsim_GD14871/Dsim_GD12112, Dsim_GD15338, Dsim_GD12180, Dsim_GD14360, Dsim_GD16015/Dsim_GD20217, Dsim_GD23560/Dsim_Cat, Dsim_GD25515, Dsim_GD20371, Dsim_GD11391/Dsim_GD11392, Dsim_GD22801 and Dsim_GD12782.
* Dsim_GD11601 activates Dsim_drk.
* Dsim_drk activates Dsim_Sos.
* Dsim_Sos activates Dsim_Ras85D.
* Dsim_Ras85D activates Dsim_phl.
* Dsim_phl activates Dsim_Dsor1 by phosphorylation.
* Dsim_Dsor1 activates Dsim_GD28502 by phosphorylation.
* Dsim_GD28502 inhibits Dsim_GD18943 by phosphorylation.

[Genes]
* Dsim_GD10620 (Dsimw501_GD10620): uncharacterized protein, isoform D [K04674; EC 2.7.11.30]
* Dsim_GD21590 (Dsimw501_GD21590): uncharacterized protein, isoform B [K04501]
* Dsim_GD24642 (Dsimw501_GD24642): uncharacterized protein [K23605]
* Dsim_GD18919 (Dsimw501_GD18919): uncharacterized protein, isoform A [K07298; EC 2.7.11.1]
* Dsim_GD16554 (Dsimw501_GD16554): uncharacterized protein [K07198; EC 2.7.11.31]
* Dsim_GD10101 (Dsimw501_GD10101): uncharacterized protein [K07199]
* Dsim_GD19405 (Dsimw501_GD19405): uncharacterized protein, isoform K [K07200]
* Dsim_GD14046 (Dsimw501_GD14046): uncharacterized protein, isoform A [K04468; EC 2.7.11.24]
* Dsim_GD19685 (Dsimw501_GD19685): uncharacterized protein [K03875]
* Dsim_GD16050 (Dsimw501_GD16050): uncharacterized protein [K04498; EC 2.3.1.48]
* Dsim_GD23867 (Dsimw501_GD23867): uncharacterized protein [K11411; EC 2.3.1.286]
* Dsim_GD15945 (Dsimw501_GD15945): uncharacterized protein, isoform B [K11838; EC 3.4.19.12]
* Dsim_GD22289 (Dsimw501_GD22289): uncharacterized protein [K04440; EC 2.7.11.24]
* Dsim_GD28130 (Dsimw501_GD28130): uncharacterized protein [K05459]
* Dsim_GD19971 (Dsimw501_GD19971): uncharacterized protein [K05087; EC 2.7.10.1]
* Dsim_GD14217 (Dsimw501_GD14217): uncharacterized protein [K04526]
* Dsim_GD14218 (Dsimw501_GD14218): uncharacterized protein [K04526]
* Dsim_GD12890 (Dsimw501_GD12890): uncharacterized protein [K04526]
* Dsim_GD12891 (Dsimw501_GD12891): uncharacterized protein [K04526]
* Dsim_GD12892 (Dsimw501_GD12892): uncharacterized protein [K04526]
* Dsim_GD22290 (Dsimw501_GD22290): uncharacterized protein, isoform B [K16172]
* Dsim_GD20048 (Dsimw501_GD20048): uncharacterized protein [K00922; EC 2.7.1.153]
* Dsim_GD23016 (Dsimw501_GD23016): uncharacterized protein, isoform A [K02649]
* Dsim_GD13545 (Dsimw501_GD13545): uncharacterized protein, isoform D [K06276; EC 2.7.11.1]
* Dsim_ird5 (Dsimw501_GD20310): ird5 [K07209; EC 2.7.11.10]
* Dsim_GD22287 (Dsimw501_GD22287): uncharacterized protein, isoform C [K01110; EC 3.1.3.16, 3.1.3.48, 3.1.3.67]
* Dsim_GD19074 (Dsimw501_GD19074): uncharacterized protein, isoform A [K04456; EC 2.7.11.1]
* Dsim_GD18943 (Dsimw501_GD18943): uncharacterized protein, isoform C [K09408]
* Dsim_GD22547 (Dsimw501_GD22547): uncharacterized protein [K15010]
* Dsim_GD16644 (Dsimw501_GD16644): uncharacterized protein, isoform C [K08960; EC 2.7.11.1]
* Dsim_GD11601 (Dsimw501_GD11601): uncharacterized protein, isoform B [K04361; EC 2.7.10.1]
* Dsim_drk (Dsimw501_GD25755): drk, isoform B [K04364]
* Dsim_Sos (Dsimw501_GD23927): Sos [K03099]
* Dsim_Ras85D (Dsimw501_GD20791): Ras85D [K07827]
* Dsim_phl (Dsimw501_GD16607): phl [K04365; EC 2.7.11.1]
* Dsim_Dsor1 (Dsimw501_GD16945): Dsor1, isoform C [K04368; EC 2.7.12.2]
* Dsim_GD28502 (Dsimw501_GD28502): uncharacterized protein [K04371; EC 2.7.11.24]
* Dsim_GD23919 (Dsimw501_GD23919): uncharacterized protein [K04441; EC 2.7.11.24]
* Dsim_GD18319 (Dsimw501_GD18319): uncharacterized protein [K04441; EC 2.7.11.24]
* Dsim_GD18318 (Dsimw501_GD18318): uncharacterized protein, isoform A [K04441; EC 2.7.11.24]
* Dsim_GD19371 (Dsimw501_GD19371): uncharacterized protein [K02206; EC 2.7.11.22]
* Dsim_GD22717 (Dsimw501_GD22717): uncharacterized protein [K11434; EC 2.1.1.319]
* Dsim_GD20702 (Dsimw501_GD20702): uncharacterized protein [K11434; EC 2.1.1.319]
* Dsim_GD20467 (Dsimw501_GD20467): uncharacterized protein [K11434; EC 2.1.1.319]
* Dsim_GD20468 (Dsimw501_GD20468): uncharacterized protein [K11434; EC 2.1.1.319]
* Dsim_GD15555 (Dsimw501_GD15555): uncharacterized protein [K09385]
* Dsim_GD28647 (Dsimw501_GD28647): uncharacterized protein [K09385]
* Dsim_GD15503 (Dsimw501_GD15503): uncharacterized protein, isoform B [K21770]
* Dsim_GD18256 (Dsimw501_GD18256): uncharacterized protein [K21771]
* Dsim_GD15773 (Dsimw501_GD15773): uncharacterized protein, isoform A [K10151]
* Dsim_GD15071 (Dsimw501_GD15071): uncharacterized protein, isoform B [K10146]
* Dsim_GD14871 (Dsimw501_GD14871): uncharacterized protein [K06631; EC 2.7.11.21]
* Dsim_GD12112 (Dsimw501_GD12112): uncharacterized protein [K08863; EC 2.7.11.21]
* Dsim_GD15338 (Dsimw501_GD15338): uncharacterized protein [K04402]
* Dsim_GD12180 (Dsimw501_GD12180): uncharacterized protein, isoform A [K15464]
* Dsim_GD14360 (Dsimw501_GD14360): uncharacterized protein [K08336]
* Dsim_GD16015 (Dsimw501_GD16015): uncharacterized protein [K08341]
* Dsim_GD20217 (Dsimw501_GD20217): uncharacterized protein [K08341]
* Dsim_GD23560 (Dsimw501_GD23560): uncharacterized protein [K03781; EC 1.11.1.6]
* Dsim_Cat (Dsimw501_GD14770): catalase [K03781; EC 1.11.1.6]
* Dsim_GD25515 (Dsimw501_GD25515): uncharacterized protein, isoform A [K04564; EC 1.15.1.1]
* Dsim_GD20371 (Dsimw501_GD20371): uncharacterized protein [K04728; EC 2.7.11.1]
* Dsim_GD11391 (Dsimw501_GD11391): uncharacterized protein [K01596; EC 4.1.1.32]
* Dsim_GD11392 (Dsimw501_GD11392): uncharacterized protein [K01596; EC 4.1.1.32]
* Dsim_GD22801 (Dsimw501_GD22801): uncharacterized protein [K01084; EC 3.1.3.9]
* Dsim_GD12782 (Dsimw501_GD12782): uncharacterized protein, isoform A [K10305]
